Organism: Bos taurus

Inferred computationally, by protein orthology, from the curated human pathway; names of forms and residue numbers follow that pathway's proteins.

Steps, following the curated links (steps without a link are placed after those that make their inputs):

(1) Cargo of PEX5L:PEX7 translocates from the cytosol to the peroxisomal matrix
Reaction: PEX5L:PEX7:Cargo:PEX13:PEX14:PEX2:PEX10:PEX12 [peroxisomal membrane] → Cargo proteins containing PTS2 [peroxisomal matrix] + PEX5L:PEX7:PEX13:PEX14:PEX2:PEX10:PEX12 [peroxisomal membrane]
Where:
  PEX5L:PEX7:Cargo:PEX13:PEX14:PEX2:PEX10:PEX12 = complex of PEX5L:PEX7:Cargo protein, PEX13:PEX14:PEX2:PEX10:PEX12
  PEX5L:PEX7:Cargo protein = complex of PEX5, PEX7:Cargo proteins
  PEX7:Cargo proteins = complex of Cargo proteins containing PTS2, PEX7
  Cargo proteins containing PTS2 = any of ACAA1(1-424), AGPS(1-658), PHYH(1-338)
  PEX13:PEX14:PEX2:PEX10:PEX12 = complex of PEX13:PEX14, PEX2:PEX10:PEX12
  PEX13:PEX14 = complex of PEX13, PEX14
  PEX2:PEX10:PEX12 = complex of PEX12, PEX10, PEX2
  PEX5L:PEX7:PEX13:PEX14:PEX2:PEX10:PEX12 = complex of PEX5, PEX13:PEX14, PEX2:PEX10:PEX12, PEX7
Evidence (PubMed): 28765278, 26138649, 24865970, 11546814, 9090383, 18712838, 15545321
Leads to: step 2

(2) PEX2:PEX10:PEX12 binds PEX5L (in PEX5L:PEX7:PEX13:PEX14:PEX2:PEX10:PEX12) and Ub:UBE2D1,2,3
Reaction: Ub:UBE2D1,2,3 [cytosol] + PEX5L:PEX7:PEX13:PEX14:PEX2:PEX10:PEX12 [peroxisomal membrane] → PEX2:PEX10:PEX12:PEX5L:Ub:UBE2D1,2,3:PEX7:PEX13:PEX14 [peroxisomal membrane]
Where:
  Ub:UBE2D1,2,3 = complex of Ub-C85-UBE2D1,2,3, ubiquitin
  Ub-C85-UBE2D1,2,3 = any of Ub-C85-UBE2D1, Ub-C85-UBE2D2, Ub-C85-UBE2D3
  Ub-C85-UBE2D1: with S-(glycyl)-L-cysteine (Cys-Gly) at 85
  Ub-C85-UBE2D2: with S-(glycyl)-L-cysteine (Cys-Gly) at 85
  Ub-C85-UBE2D3: with S-(glycyl)-L-cysteine (Cys-Gly) at 85
  ubiquitin = any of UBB(1-76), UBA52(1-76), RPS27A(1-76), UBC(1-76)
  PEX2:PEX10:PEX12:PEX5L:Ub:UBE2D1,2,3:PEX7:PEX13:PEX14 = complex of Ub:UBE2D1,2,3, PEX5L:PEX7:PEX13:PEX14:PEX2:PEX10:PEX12
Evidence (PubMed): 21554508, 10562279, 18359941, 19208625, 17726030
Leads to: step 3

(3) PEX2:PEX10:PEX12 monoubiquitinates PEX5L at cysteine-11
Reaction: PEX2:PEX10:PEX12:PEX5L:Ub:UBE2D1,2,3:PEX7:PEX13:PEX14 [peroxisomal membrane] → PEX2:PEX10:PEX12:Ub:PEX5L:PEX7:PEX13:PEX14 [peroxisomal membrane] + UBE2D1,2,3 [cytosol]
Catalysed by: PEX2:PEX10:PEX12:PEX5L:Ub:UBE2D1,2,3:PEX7:PEX13:PEX14 [peroxisomal membrane], ubiquitin protein ligase activity (EC 2.3.2.-)
Where:
  PEX2:PEX10:PEX12:Ub:PEX5L:PEX7:PEX13:PEX14 = complex of PEX13:PEX14, PEX2:PEX10:PEX12, PEX7, Ub:PEX5L
  Ub:PEX5L = complex of ubiquitin, Ub-C11-PEX5L
  Ub-C11-PEX5L: with S-(glycyl)-L-cysteine (Cys-Gly) at 11
  UBE2D1,2,3 = any of UBE2D1, UBE2D2, UBE2D3
Evidence (PubMed): 8991089, 21554508, 26086376, 26344566, 27597759, 24865970, 18359941, 19208625
Leads to: step 4

(4) PEX2:PEX10:PEX12:Ub:PEX5L:PEX7:PEX13:PEX14 binds PEX1:PEX6:PEX26 and ZFAND6
Reaction: PEX1:PEX6:PEX26 [peroxisomal membrane] + ZFAND6 [cytosol] + PEX2:PEX10:PEX12:Ub:PEX5L:PEX7:PEX13:PEX14 [peroxisomal membrane] → PEX2:PEX10:PEX12:Ub:PEX5L:PEX7:PEX13:PEX14:PEX1:PEX6:PEX26:ZFAND6 [peroxisomal membrane]
Where:
  PEX1:PEX6:PEX26 = complex of 3 PEX1, PEX26, 3 PEX6
  PEX2:PEX10:PEX12:Ub:PEX5L:PEX7:PEX13:PEX14:PEX1:PEX6:PEX26:ZFAND6 = complex of PEX1:PEX6:PEX26, ZFAND6, PEX2:PEX10:PEX12:Ub:PEX5L:PEX7:PEX13:PEX14
Evidence (PubMed): 25016021, 21980954, 12717447, 16854980, 15858711
Leads to: step 5

(5) PEX1:PEX6:PEX26:ZFAND6 dissociates Ub:PEX5L and PEX7 from PEX14:PEX13:PEX2:PEX10:PEX12 and translocates PEX5L and PEX7 from the peroxisomal membrane to the cytosol
Reaction: PEX2:PEX10:PEX12:Ub:PEX5L:PEX7:PEX13:PEX14:PEX1:PEX6:PEX26:ZFAND6 [peroxisomal membrane] + ATP [cytosol] → Ub:PEX5L [cytosol] + PEX1:PEX6:PEX26 [peroxisomal membrane] + ZFAND6 [cytosol] + ADP [cytosol] + PEX7 [cytosol] + PEX13:PEX14:PEX2:PEX10:PEX12 [peroxisomal membrane]
Catalysed by: PEX2:PEX10:PEX12:Ub:PEX5L:PEX7:PEX13:PEX14:PEX1:PEX6:PEX26:ZFAND6 [peroxisomal membrane], ATPase-coupled transmembrane transporter activity (EC 7.2.2)
Evidence (PubMed): 25016021, 21980954, 9539740, 28611990, 24865970, 28521612
Leads to: step 11

(6) PEX5S,L:Cargo binds PEX13:PEX14:PEX2:PEX10:PEX12 (Docking and Translocation Module)
Reaction: PEX5S,L:Cargo protein [cytosol] + PEX13:PEX14:PEX2:PEX10:PEX12 [peroxisomal membrane] → PEX5S,L:Cargo:PEX13:PEX14:PEX2:PEX10:PEX12 [peroxisomal membrane]
Where:
  PEX5S,L:Cargo protein = complex of PEX5, Cargo proteins containing PTS1
  Cargo proteins containing PTS1 = any of ACOX1, ACOX2, ACOX3(2-700), EHHADH, HSD17B4, SCP2, ECI2(39-394), A0A3Q1LRU3, ECH1(1-328), PECR, HACL1, AMACR (SLC45A2), CRAT, CROT, ACOT8, Homologues of ACOT2(1-483), CAT, DAO, F1MP99, HAO1, HAO2, SLC27A2, GNPAT, IDH1, AGXT, PIPOX, EPHX2, GSTK1(2-226), PAOX, MLYCD(40-493), HMGCL(1-325), NUDT7, IDE, LONP2, E1BDS7(1-375), DHRS4, NOS2, MPV17, Homologues of ACOT4, TYSND1
  Homologues of ACOT2(1-483) = any of ACOT2(1-483) homologue A0A3Q1MH73, ACOT2(1-483)
  Homologues of ACOT4 = any of DNAL1, LOC512541
  PEX5S,L:Cargo:PEX13:PEX14:PEX2:PEX10:PEX12 = complex of PEX5S,L:Cargo protein, PEX13:PEX14:PEX2:PEX10:PEX12
Evidence (PubMed): 23963456, 24235149, 21976670, 19584060, 9653144, 28765278, 10022913, 8858165, 19197237
Leads to: step 7

(7) Cargo of PEX5S,L translocates from the cytosol to the peroxisomal matrix
Reaction: PEX5S,L:Cargo:PEX13:PEX14:PEX2:PEX10:PEX12 [peroxisomal membrane] → PEX5S,L:PEX13:PEX14:PEX2:PEX10:PEX12 [peroxisomal membrane] + Cargo proteins containing PTS1 [peroxisomal matrix]
Where:
  PEX5S,L:PEX13:PEX14:PEX2:PEX10:PEX12 = complex of PEX5, PEX13:PEX14, PEX2:PEX10:PEX12
Evidence (PubMed): 23963456, 7719337, 12885776, 28787099, 26220973, 19632994, 28765278, 7790377, 18712838
Leads to: step 8
Leads on, in another pathway, to: TYSND1 cleaves TYSND1

(8) PEX2:PEX10:PEX12 binds PEX5S,L (in PEX5S:PEX13:PEX14) and Ub:UBE2D1,2,3
Reaction: Ub:UBE2D1,2,3 [cytosol] + PEX5S,L:PEX13:PEX14:PEX2:PEX10:PEX12 [peroxisomal membrane] → PEX2:PEX10:PEX12:PEX5S,L:Ub:UBE2D1,2,3:PEX13:PEX14 [peroxisomal membrane]
Where:
  PEX2:PEX10:PEX12:PEX5S,L:Ub:UBE2D1,2,3:PEX13:PEX14 = complex of Ub:UBE2D1,2,3, PEX5S,L:PEX13:PEX14:PEX2:PEX10:PEX12
Evidence (PubMed): 21554508, 10562279, 18359941, 19208625, 17726030
Leads to: step 9

(9) PEX2:PEX10:PEX12 monoubiquitinates PEX5S,L at cysteine-11
Reaction: PEX2:PEX10:PEX12:PEX5S,L:Ub:UBE2D1,2,3:PEX13:PEX14 [peroxisomal membrane] → PEX2:PEX10:PEX12:Ub:PEX5S,L:PEX13:PEX14 [peroxisomal membrane] + UBE2D1,2,3 [cytosol]
Catalysed by: PEX2:PEX10:PEX12:PEX5S,L:Ub:UBE2D1,2,3:PEX13:PEX14 [peroxisomal membrane], ubiquitin protein ligase activity (EC 2.3.2.-)
Where:
  PEX2:PEX10:PEX12:Ub:PEX5S,L:PEX13:PEX14 = complex of PEX13:PEX14, PEX2:PEX10:PEX12, Ub:PEX5L
Evidence (PubMed): 8991089, 21554508, 26086376, 26344566, 24662292, 27597759, 18359941, 19208625, 17726030
Leads to: step 10

(10) PEX2:PEX10:PEX12:Ub:PEX5S,L:PEX13:PEX14 binds PEX1:PEX6:PEX26 and ZFAND6
Reaction: PEX1:PEX6:PEX26 [peroxisomal membrane] + ZFAND6 [cytosol] + PEX2:PEX10:PEX12:Ub:PEX5S,L:PEX13:PEX14 [peroxisomal membrane] → PEX2:PEX10:PEX12:Ub:PEX5S,L:PEX1:PEX6:PEX26:ZFAND6 [peroxisomal membrane]
Where:
  PEX2:PEX10:PEX12:Ub:PEX5S,L:PEX1:PEX6:PEX26:ZFAND6 = complex of PEX1:PEX6:PEX26, ZFAND6, PEX2:PEX10:PEX12:Ub:PEX5S,L:PEX13:PEX14
Evidence (PubMed): 25016021, 21980954, 12717447, 16854980, 15858711

(11) USP9X binds Ub:PEX5L
Reaction: Ub:PEX5L + USP9X → USP9X:Ub:PEX5L
Compartment: cytosol
Where:
  USP9X:Ub:PEX5L = complex of Ub:PEX5L, USP9X
Evidence (PubMed): 22371489
Leads to: step 12

(12) USP9X hydrolyzes Ub:PEX5L yielding PEX5L and Ubiquitin
Reaction: H2O + USP9X:Ub:PEX5L → PEX5 + USP9X + ubiquitin
Compartment: cytosol
Catalysed by: USP9X:Ub:PEX5L, cysteine-type deubiquitinase activity (active unit: USP9X) (EC 3.4.19.12)
Evidence (PubMed): 22371489, 19208625

(13) PEX7 binds cargo proteins containing PTS2
Reaction: Cargo proteins containing PTS2 + PEX7 → PEX7:Cargo proteins
Compartment: cytosol
Evidence (PubMed): 25538232, 9090382, 11931631, 22057399, 10673331, 9090383, 9090381, 11781871

Participating genes (sub-pathways included) (64): A0A3Q1LRU3, A0A3Q1MH73, ACAA1, ACOT2, ACOT8, ACOX1, ACOX2, ACOX3, AGPS, AGXT, CAT, CRAT, CROT, DAO, DHRS4, DNAL1, E1BDS7, ECH1, ECI2, EHHADH, EPHX2, F1MP99, GNPAT, GSTK1, HACL1, HAO1, HAO2, HMGCL, HSD17B4, IDE, IDH1, LOC512541, LONP2, MLYCD, MPV17, NOS2, NUDT7, PAOX, PECR, PEX1, PEX10, PEX12, PEX13, PEX14, PEX2, PEX26, PEX5, PEX6, PEX7, PHYH, PIPOX, RPS27A, SCP2, SLC27A2, SLC45A2, TYSND1, UBA52, UBB, UBC, UBE2D1, UBE2D2, UBE2D3, USP9X, ZFAND6

Name of the pathway: Peroxisomal protein import
Reactome R-BTA-9033241

Part of: Protein localization
Child pathways:
- TYSND1 cleaves peroxisomal proteins

Evidence (PubMed): 26408939, 21464226, 12885776, 26220973, 11397814, 1680677, 21976670, 20154681, 26611709, 10767286, 23798008, 26367801, 29321502, 3693402, 24508507, 28787099, 21980954, 26138649, 8858165, 16007078, 26450166, 25177298, 9668159, 17726030, 7579687, 7719337, 27941306, 22747494, 26851075, 26497277, 25854684, 9653144, 22371489, 27284042, 27977397, 9090381, 17028012, 2654139, 24865970, 22617146